Organism: Solanum tuberosum
Source: MapMan bin assignment (Mercator4 v7, UniTato)

Genes assigned to this bin (1):
- Soltu.DM.06G032690

MapMan bin: Protein biosynthesis > organellar translation machinery > mitochondrial ribosome biogenesis > small ribosomal subunit proteome > component *(mS29)
Identifier: 17.6.1.3.22
Parent bin: Protein biosynthesis > organellar translation machinery > mitochondrial ribosome biogenesis > small ribosomal subunit proteome
